A KEGG organism pathway
Organism: Bifidobacterium asteroides (Prokaryotes > Bacteria > Actinomycetota > Bifidobacterium)
Derived from the reference map by orthology, which does not show that the pathway is active here.

Reactions
L-Aspartate => 4-Phospho-L-aspartate. ATP + L-Aspartate <=> ADP + 4-Phospho-L-aspartate (R00480, EC 2.7.2.4). Catalysed by aspartate kinase: BAST_1543.
Pyruvate + L-Aspartate 4-semialdehyde => (2S,4S)-4-Hydroxy-2,3,4,5-tetrahydrodipicolinate. L-Aspartate 4-semialdehyde + Pyruvate <=> (2S,4S)-4-Hydroxy-2,3,4,5-tetrahydrodipicolinate + H2O (R10147, EC 4.3.3.7). Catalysed by 4-hydroxy-tetrahydrodipicolinate synthase: BAST_0419.
(2S,4S)-4-Hydroxy-2,3,4,5-tetrahydrodipicolinate => 2,3,4,5-Tetrahydrodipicolinate. 2,3,4,5-Tetrahydrodipicolinate + NAD+ + H2O <=> (2S,4S)-4-Hydroxy-2,3,4,5-tetrahydrodipicolinate + NADH + H+ (R04198, EC 1.17.1.8). Catalysed by 4-hydroxy-tetrahydrodipicolinate reductase: BAST_0418.
(2S,4S)-4-Hydroxy-2,3,4,5-tetrahydrodipicolinate => 2,3,4,5-Tetrahydrodipicolinate. 2,3,4,5-Tetrahydrodipicolinate + NADP+ + H2O <=> (2S,4S)-4-Hydroxy-2,3,4,5-tetrahydrodipicolinate + NADPH + H+ (R04199, EC 1.17.1.8). Catalysed by 4-hydroxy-tetrahydrodipicolinate reductase: BAST_0418.

Other genes on the map
BAST_1541: aspartate-semialdehyde dehydrogenase [K00133; EC 1.2.1.11]

Name of this pathway: Monobactam biosynthesis - Bifidobacterium asteroides
KEGG pathway bast00261
Class: Metabolism > Biosynthesis of other secondary metabolites
